grn1
Organism: Danio rerio

Receptors in cell-cell communication lists:
- sort1a: listed by CellChatDB; GRN signalling; secreted signaling; PMID 29555433
- sort1b: listed by CellChatDB; GRN signalling; secreted signaling; PMID 29555433